Glutathione metabolism in Phyllobacterium sophorae

Class: Sulfur metabolism. Proteins placed by automatic annotation (unreviewed entries).

Member: gamma-glutamyltransferase (EC 2.3.2.2); glutathione gamma-glutamate hydrolase (EC 3.4.19.13). Genes: ggt (CU103_17835, A0A2P7B8K6)
  an N-terminal (5-L-glutamyl)-[peptide] + an alpha-amino acid = 5-L-glutamyl amino acid + an N-terminal L-alpha-aminoacyl-[peptide] [RHEA:23904]
  glutathione + H2O = L-cysteinylglycine + L-glutamate [RHEA:28807]
  an S-substituted glutathione + H2O = an S-substituted L-cysteinylglycine + L-glutamate [RHEA:59468]
Member: glutathione gamma-glutamate hydrolase (EC 3.4.19.13); gamma-glutamyltransferase (EC 2.3.2.2). Genes: ggt (CU103_17435, A0A2P7B8F7)
  an S-substituted glutathione + H2O = an S-substituted L-cysteinylglycine + L-glutamate [RHEA:59468]
  glutathione + H2O = L-cysteinylglycine + L-glutamate [RHEA:28807]
  an N-terminal (5-L-glutamyl)-[peptide] + an alpha-amino acid = 5-L-glutamyl amino acid + an N-terminal L-alpha-aminoacyl-[peptide] [RHEA:23904]
